MapMan bin: Amino acid metabolism > degradation > branched-chain amino acid > branched-chain alpha-keto acid dehydrogenase complex > lipoamide acyltransferase component E2
Species: Prasinoderma coloniale
Database: MapMan bin assignment (PLAZA 5.0)
Identifier: 4.2.7.2.2
Parent bin: Amino acid metabolism > degradation > branched-chain amino acid > branched-chain alpha-keto acid dehydrogenase complex

Genes assigned to this bin (1):
- PRCOL_00005061
